AGORA2 Enterobacter cloacae ERR2221114: Citric acid cycle
Organism: Enterobacter cloacae ERR2221114
24 reactions and 28 genes.

- FADH2 + Ubiquinone-8 <-> FAD + Ubiquinol-8 in the cytosol. succinate dehyrdogenase (EC 1.3.99.1), encoded by ((ERR2221114.contigs.RAST.CDS.4101 or ERR2221114.contigs.RAST.CDS.224) and (ERR2221114.contigs.RAST.CDS.223 or ERR2221114.contigs.RAST.CDS.4100)) or ERR2221114.contigs.RAST.CDS.4103 or ERR2221114.contigs.RAST.CDS.4102.
- 3-Carboxy-1-hydroxypropyl-ThPP + lipoamide <-> S-Succinyldihydrolipoamide + Thiamine diphosphate in the cytosol. 3-Carboxy-1-hydroxypropyl-ThPP:lipoamide (EC 1.2.4.2), encoded by ERR2221114.contigs.RAST.CDS.4099.
- 2-Oxoglutarate + H+ + Thiamine diphosphate -> 3-Carboxy-1-hydroxypropyl-ThPP + CO2 in the cytosol. 2-oxoglutarate dehydrogenase (EC 1.2.4.2), encoded by ERR2221114.contigs.RAST.CDS.4099.
- Citrate <-> cis-Aconitate + H2O in the cytosol. aconitase (half-reaction A, Citrate hydro-lyase) (EC 4.2.1.3), encoded by ERR2221114.contigs.RAST.CDS.3445 or (ERR2221114.contigs.RAST.CDS.913 and ERR2221114.contigs.RAST.CDS.913).
- cis-Aconitate + H2O <-> Isocitrate in the cytosol. aconitase (half-reaction B, Isocitrate hydro-lyase) (EC 4.2.1.3), encoded by ERR2221114.contigs.RAST.CDS.3445 or (ERR2221114.contigs.RAST.CDS.913 and ERR2221114.contigs.RAST.CDS.913).
- Isocitrate + NADP+ -> 2-Oxoglutarate + CO2 + NADPH in the cytosol. Isocitrate Dehydrogenase (NADP) (EC 1.1.1.42), no gene assigned.
- Isocitrate -> glyoxylate + Succinate in the cytosol. Isocitrate lyase (EC 4.1.3.1), encoded by ERR2221114.contigs.RAST.CDS.740.
- FAD + Succinate <-> FADH2 + Fumarate in the cytosol. succinate dehydrogenase (EC 1.3.5.2), encoded by ERR2221114.contigs.RAST.CDS.4103 or ERR2221114.contigs.RAST.CDS.4102 or ((ERR2221114.contigs.RAST.CDS.223 or ERR2221114.contigs.RAST.CDS.4100) and (ERR2221114.contigs.RAST.CDS.4101 or ERR2221114.contigs.RAST.CDS.224) and unknown gene) or ERR2221114.contigs.RAST.CDS.221 or ERR2221114.contigs.RAST.CDS.4140 or ERR2221114.contigs.RAST.CDS.222.
- Fumarate + Menaquinol 8 -> Menaquinone 8 + Succinate in the cytosol. fumarate reductase (EC 1.3.99.1), encoded by (ERR2221114.contigs.RAST.CDS.4101 or ERR2221114.contigs.RAST.CDS.224) or (ERR2221114.contigs.RAST.CDS.221 and ERR2221114.contigs.RAST.CDS.4102 and ERR2221114.contigs.RAST.CDS.222 and unknown gene and ERR2221114.contigs.RAST.CDS.4103 and ERR2221114.contigs.RAST.CDS.4140) or ((ERR2221114.contigs.RAST.CDS.4100 or ERR2221114.contigs.RAST.CDS.223) and (ERR2221114.contigs.RAST.CDS.4101 or ERR2221114.contigs.RAST.CDS.224)).
- L-malate + Menaquinone 8 -> Menaquinol 8 + Oxaloacetate in the cytosol. Malate dehydrogenase (menaquinone 8 as acceptor) (EC 1.1.5.4), encoded by ERR2221114.contigs.RAST.CDS.3634.
- Acetyl-CoA + H2O + Oxaloacetate -> Citrate + CoA + H+ in the cytosol. citrate synthase (EC 2.3.3.1, 2.3.3.16, 2.3.3.3), no gene assigned.
- Citrate -> Acetate + Oxaloacetate in the cytosol. Citrate Lyase (EC 4.1.3.6), encoded by ERR2221114.contigs.RAST.CDS.4437 or ERR2221114.contigs.RAST.CDS.4438 or ERR2221114.contigs.RAST.CDS.4436.
- L-malate + NAD+ <-> H+ + NADH + Oxaloacetate in the cytosol. Malate Dehydrogenase (EC 1.1.1.299, 1.1.1.37), encoded by ERR2221114.contigs.RAST.CDS.1923.
- Citrate + CoA + H+ <-> Acetyl-CoA + H2O + Oxaloacetate in the cytosol. Oxaloacetate synthase, reversible (EC 2.3.3.1, 2.3.3.3, 4.1.3.7), encoded by ERR2221114.contigs.RAST.CDS.4104.
- ATP + Oxaloacetate -> ADP + CO2 + Phosphoenolpyruvate in the cytosol. phosphoenolpyruvate carboxykinase (EC 4.1.1.49), encoded by ERR2221114.contigs.RAST.CDS.590.
- Ubiquinone-8 + Succinate -> Fumarate + Ubiquinol-8 in the cytosol. succinate dehydrogenase (irreversible) (EC 1.3.5.2), encoded by (ERR2221114.contigs.RAST.CDS.224 or ERR2221114.contigs.RAST.CDS.4101) or (ERR2221114.contigs.RAST.CDS.221 and ERR2221114.contigs.RAST.CDS.4102 and ERR2221114.contigs.RAST.CDS.222 and unknown gene and ERR2221114.contigs.RAST.CDS.4140 and ERR2221114.contigs.RAST.CDS.4103) or ((ERR2221114.contigs.RAST.CDS.4101 or ERR2221114.contigs.RAST.CDS.224) and (ERR2221114.contigs.RAST.CDS.4100 or ERR2221114.contigs.RAST.CDS.223)).
- 2-Demethylmenaquinol 8 + Fumarate -> 2-Demethylmenaquinone 8 + Succinate in the cytosol. fumarate reductase (EC 1.3.99.1), encoded by (ERR2221114.contigs.RAST.CDS.224 or ERR2221114.contigs.RAST.CDS.4101) or (ERR2221114.contigs.RAST.CDS.4140 and unknown gene and ERR2221114.contigs.RAST.CDS.4103 and ERR2221114.contigs.RAST.CDS.221 and ERR2221114.contigs.RAST.CDS.222 and ERR2221114.contigs.RAST.CDS.4102) or ((ERR2221114.contigs.RAST.CDS.223 or ERR2221114.contigs.RAST.CDS.4100) and (ERR2221114.contigs.RAST.CDS.4101 or ERR2221114.contigs.RAST.CDS.224)).
- ATP + CoA + Succinate <-> ADP + phosphate + Succinyl-CoA in the cytosol. succinyl-CoA synthetase (ADP-forming) (EC 6.2.1.5), encoded by ERR2221114.contigs.RAST.CDS.4096 and ERR2221114.contigs.RAST.CDS.4097.
- dihydrolipoamide + Succinyl-CoA -> S-Succinyldihydrolipoamide + CoA in the cytosol. succinyl-CoA:enzyme N6-(dihydrolipoyl)lysine S-succinyltransferase, irreversible, encoded by ERR2221114.contigs.RAST.CDS.4098.
- Fumarate + Ubiquinol-8 -> Ubiquinone-8 + Succinate in the cytosol. fumarate reductase (EC 1.3.99.1), no gene assigned.
- Fumarate + H2O <-> L-malate in the cytosol. Fumarase (EC 4.2.1.2), encoded by ERR2221114.contigs.RAST.CDS.2449 or ERR2221114.contigs.RAST.CDS.4137 or ERR2221114.contigs.RAST.CDS.2450.
- FAD + L-malate -> FADH2 + Oxaloacetate in the cytosol. (S)-Malate:FAD oxidoreductase, irreversible, encoded by ERR2221114.contigs.RAST.CDS.3634.
- L-malate + Ubiquinone-8 -> Oxaloacetate + Ubiquinol-8 in the cytosol. Malate dehydrogenase (ubiquinone 8 as acceptor) (EC 1.1.5.4), encoded by ERR2221114.contigs.RAST.CDS.3634.
- L-malate + NAD+ -> CO2 + NADH + Pyruvate in the cytosol. malic enzyme (NAD) (EC 1.1.1.38), encoded by ERR2221114.contigs.RAST.CDS.2066 or ERR2221114.contigs.RAST.CDS.2021.